Organism: Lotus japonicus
Source: MapMan bin assignment (MapMan store resource 543)

Genes assigned to this bin (3):
- lotjagi1g1v0205000
- lotjagi4g1v0140500
- lotjagi1g1v0205100

MapMan bin: Cell division > cell cycle organisation > cell cycle control > MuvB/DREAM regulatory complexes > E2F-DP dimer > component DPa/b
Identifier: 13.2.1.9.4.2
Parent bin: Cell division > cell cycle organisation > cell cycle control > MuvB/DREAM regulatory complexes > E2F-DP dimer
